Organism: Musa acuminata
Source: PlantRegMap (part 1 of 2)
Method: promoter scan with the factor's binding motif, no further support

Genes with the motif in their promoter (1593):
GSMUA_Achr6G33550_001, GSMUA_Achr9G22910_001, GSMUA_Achr7G23300_001, GSMUA_Achr6G23610_001, GSMUA_Achr1G19840_001, GSMUA_Achr8G06990_001, GSMUA_AchrUn_randomG22140_001, GSMUA_Achr5G29620_001, GSMUA_Achr8G26410_001, GSMUA_Achr3G23880_001, GSMUA_Achr9G20600_001, GSMUA_Achr11G08362_001, GSMUA_Achr9G16730_001, GSMUA_Achr7G26410_001, GSMUA_Achr4G29170_001, GSMUA_Achr8G28310_001, GSMUA_Achr3G29420_001, GSMUA_Achr3G14880_001, GSMUA_Achr8G02280_001, GSMUA_Achr8G30320_001, GSMUA_Achr8G19830_001, GSMUA_Achr8G29640_001, GSMUA_AchrUn_randomG09720_001, GSMUA_Achr10G13910_001, GSMUA_Achr6G06550_001,
GSMUA_Achr4G20350_001, GSMUA_AchrUn_randomG12370_001, GSMUA_Achr1G05970_001, GSMUA_Achr10G16990_001, GSMUA_Achr3G25420_001, GSMUA_Achr2G06840_001, GSMUA_Achr1G10170_001, GSMUA_Achr10G11300_001, GSMUA_Achr10G26840_001, GSMUA_Achr5G23790_001, GSMUA_Achr6G32810_001, GSMUA_Achr8G18490_001, GSMUA_Achr10G02290_001, GSMUA_Achr5G11890_001, GSMUA_Achr1G28330_001, GSMUA_Achr9G01430_001, GSMUA_Achr9G07260_001, GSMUA_Achr5G00220_001, GSMUA_Achr4G29970_001, GSMUA_Achr1G08790_001, GSMUA_Achr11G19790_001, GSMUA_Achr11G14682_001, GSMUA_Achr5G11010_001, GSMUA_Achr2G23150_001, GSMUA_Achr10G02590_001,
GSMUA_Achr8G14110_001, GSMUA_Achr5G28260_001, GSMUA_Achr3G11130_001, GSMUA_Achr10G07690_001, GSMUA_Achr1G27960_001, GSMUA_Achr6G35520_001, GSMUA_AchrUn_randomG18030_001, GSMUA_Achr1G17900_001, GSMUA_Achr10G20620_001, GSMUA_Achr1G06280_001, GSMUA_Achr9G15430_001, GSMUA_Achr1G07950_001, GSMUA_Achr5G04080_001, GSMUA_Achr11G21490_001, GSMUA_Achr8G00310_001, GSMUA_Achr10G03490_001, GSMUA_Achr7G08080_001, GSMUA_Achr9G15250_001, GSMUA_Achr6G04170_001, GSMUA_Achr10G18690_001, GSMUA_Achr7G11870_001, GSMUA_Achr7G13600_001, GSMUA_Achr9G20190_001, GSMUA_Achr4G28580_001, GSMUA_Achr10G28250_001,
GSMUA_Achr2G07912_001, GSMUA_Achr10G08400_001, GSMUA_Achr3G32290_001, GSMUA_Achr3G11220_001, GSMUA_Achr3G11330_001, GSMUA_AchrUn_randomG13800_001, GSMUA_Achr7G11340_001, GSMUA_Achr5G04580_001, GSMUA_Achr3G12320_001, GSMUA_AchrUn_randomG16820_001, GSMUA_Achr5G22940_001, GSMUA_Achr5G13120_001, GSMUA_Achr6G10810_001, GSMUA_Achr10G18630_001, GSMUA_Achr5G09310_001, GSMUA_AchrUn_randomG20320_001, GSMUA_Achr9G13860_001, GSMUA_Achr6G02120_001, GSMUA_Achr10G20630_001, GSMUA_Achr8G34170_001, GSMUA_Achr1G20360_001, GSMUA_Achr1G12760_001, GSMUA_Achr4G26260_001, GSMUA_Achr10G03630_001, GSMUA_Achr7G08510_001,
GSMUA_Achr4G12130_001, GSMUA_Achr3G08480_001, GSMUA_Achr11G03700_001, GSMUA_Achr9G24770_001, GSMUA_AchrUn_randomG06740_001, GSMUA_Achr9G15990_001, GSMUA_Achr3G24490_001, GSMUA_Achr6G33830_001, GSMUA_Achr9G27930_001, GSMUA_Achr9G15110_001, GSMUA_AchrUn_randomG15910_001, GSMUA_Achr6G08380_001, GSMUA_AchrUn_randomG19960_001, GSMUA_Achr3G07440_001, GSMUA_Achr6G16140_001, GSMUA_Achr1G01910_001, GSMUA_Achr5G21590_001, GSMUA_Achr9G25720_001, GSMUA_AchrUn_randomG18320_001, GSMUA_Achr4G09880_001, GSMUA_Achr10G19060_001, GSMUA_Achr1G14050_001, GSMUA_Achr9G22550_001, GSMUA_AchrUn_randomG28050_001, GSMUA_Achr6G01580_001,
GSMUA_Achr5G09990_001, GSMUA_Achr5G13850_001, GSMUA_Achr9G15640_001, GSMUA_Achr3G07680_001, GSMUA_Achr1G00032_001, GSMUA_Achr1G25860_001, GSMUA_Achr1G16470_001, GSMUA_Achr6G33950_001, GSMUA_Achr8G08080_001, GSMUA_Achr2G21610_001, GSMUA_Achr8G25240_001, GSMUA_Achr9G15050_001, GSMUA_Achr6G25830_001, GSMUA_Achr10G13060_001, GSMUA_Achr3G25640_001, GSMUA_Achr9G21360_001, GSMUA_Achr5G13360_001, GSMUA_Achr3G06720_001, GSMUA_Achr9G10480_001, GSMUA_Achr6G33270_001, GSMUA_Achr6G17230_001, GSMUA_Achr7G13500_001, GSMUA_Achr5G26860_001, GSMUA_Achr2G03220_001, GSMUA_AchrUn_randomG27040_001,
GSMUA_Achr2G04290_001, GSMUA_Achr5G13190_001, GSMUA_Achr4G29450_001, GSMUA_Achr5G21430_001, GSMUA_Achr5G04460_001, GSMUA_AchrUn_randomG06390_001, GSMUA_Achr7G11450_001, GSMUA_Achr5G07330_001, GSMUA_Achr3G31850_001, GSMUA_Achr1G11120_001, GSMUA_Achr9G05460_001, GSMUA_Achr6G21400_001, GSMUA_Achr7G12370_001, GSMUA_Achr10G06190_001, GSMUA_Achr9G13850_001, GSMUA_Achr6G22680_001, GSMUA_Achr6G01720_001, GSMUA_Achr8G20750_001, GSMUA_Achr6G35310_001, GSMUA_Achr6G09420_001, GSMUA_Achr6G26160_001, GSMUA_Achr7G10100_001, GSMUA_Achr8G20460_001, GSMUA_Achr4G17630_001, GSMUA_Achr10G16220_001,
GSMUA_Achr1G19940_001, GSMUA_Achr9G17810_001, GSMUA_Achr4G27900_001, GSMUA_Achr5G13320_001, GSMUA_Achr6G05250_001, GSMUA_Achr8G15590_001, GSMUA_Achr9G21680_001, GSMUA_AchrUn_randomG04600_001, GSMUA_Achr11G19130_001, GSMUA_Achr4G10390_001, GSMUA_Achr6G28350_001, GSMUA_Achr9G02710_001, GSMUA_AchrUn_randomG09510_001, GSMUA_AchrUn_randomG20130_001, GSMUA_Achr8G18460_001, GSMUA_Achr1G26800_001, GSMUA_Achr2G22120_001, GSMUA_Achr7G09530_001, GSMUA_Achr11G03270_001, GSMUA_Achr3G12300_001, GSMUA_Achr4G06500_001, GSMUA_Achr7G13580_001, GSMUA_Achr4G31460_001, GSMUA_Achr10G24920_001, GSMUA_Achr9G29640_001,
GSMUA_AchrUn_randomG12810_001, GSMUA_Achr4G31650_001, GSMUA_Achr8G17610_001, GSMUA_Achr6G24580_001, GSMUA_Achr5G26780_001, GSMUA_AchrUn_randomG05810_001, GSMUA_Achr2G13690_001, GSMUA_Achr3G24860_001, GSMUA_Achr10G28270_001, GSMUA_Achr10G04820_001, GSMUA_Achr5G01360_001, GSMUA_Achr6G34530_001, GSMUA_Achr8G03550_001, GSMUA_Achr8G29560_001, GSMUA_Achr4G30290_001, GSMUA_Achr9G21590_001, GSMUA_Achr1G18610_001, GSMUA_AchrUn_randomG16210_001, GSMUA_Achr11G23810_001, GSMUA_AchrUn_randomG09780_001, GSMUA_Achr3G01060_001, GSMUA_Achr9G22930_001, GSMUA_Achr6G12570_001, GSMUA_Achr10G04800_001, GSMUA_Achr10G26950_001,
GSMUA_Achr5G27700_001, GSMUA_Achr3G24300_001, GSMUA_Achr6G18460_001, GSMUA_Achr10G21580_001, GSMUA_Achr4G11450_001, GSMUA_Achr1G10180_001, GSMUA_AchrUn_randomG14530_001, GSMUA_Achr9G15260_001, GSMUA_Achr4G25430_001, GSMUA_Achr1G00100_001, GSMUA_Achr1G05430_001, GSMUA_Achr5G09240_001, GSMUA_Achr7G12990_001, GSMUA_Achr11G23590_001, GSMUA_Achr8G24010_001, GSMUA_Achr8G33840_001, GSMUA_Achr2G08270_001, GSMUA_Achr3G01810_001, GSMUA_Achr8G29200_001, GSMUA_Achr7G02160_001, GSMUA_Achr4G08380_001, GSMUA_Achr10G24720_001, GSMUA_Achr1G21260_001, GSMUA_Achr1G20260_001, GSMUA_Achr9G11530_001,
GSMUA_Achr3G15970_001, GSMUA_Achr4G16990_001, GSMUA_Achr5G08660_001, GSMUA_Achr4G19670_001, GSMUA_Achr4G25390_001, GSMUA_Achr9G04570_001, GSMUA_Achr6G12220_001, GSMUA_Achr1G06530_001, GSMUA_Achr11G14550_001, GSMUA_Achr9G01540_001, GSMUA_Achr8G01010_001, GSMUA_Achr7G13980_001, GSMUA_Achr8G29880_001, GSMUA_Achr11G01110_001, GSMUA_Achr5G16380_001, GSMUA_Achr10G09590_001, GSMUA_Achr10G23220_001, GSMUA_Achr4G16830_001, GSMUA_AchrUn_randomG27832_001, GSMUA_Achr5G24420_001, GSMUA_Achr8G33690_001, GSMUA_Achr5G17100_001, GSMUA_Achr7G22760_001, GSMUA_Achr5G07560_001, GSMUA_Achr9G20120_001,
GSMUA_Achr10G31160_001, GSMUA_Achr8G15950_001, GSMUA_Achr5G15480_001, GSMUA_Achr9G14040_001, GSMUA_Achr8G03960_001, GSMUA_Achr6G04360_001, GSMUA_Achr9G00980_001, GSMUA_AchrUn_randomG13220_001, GSMUA_Achr3G09070_001, GSMUA_Achr2G01960_001, GSMUA_AchrUn_randomG16850_001, GSMUA_Achr6G34612_001, GSMUA_Achr11G13840_001, GSMUA_Achr8G33150_001, GSMUA_Achr7G02190_001, GSMUA_Achr1G09710_001, GSMUA_Achr7G21520_001, GSMUA_Achr8G19240_001, GSMUA_Achr3G06980_001, GSMUA_Achr9G30140_001, GSMUA_Achr7G04350_001, GSMUA_Achr5G17120_001, GSMUA_Achr7G20750_001, GSMUA_Achr7G08190_001, GSMUA_Achr10G00640_001,
GSMUA_Achr4G28910_001, GSMUA_Achr10G06740_001, GSMUA_AchrUn_randomG24690_001, GSMUA_Achr10G20840_001, GSMUA_Achr8G25470_001, GSMUA_Achr10G13310_001, GSMUA_Achr4G05730_001, GSMUA_Achr9G02660_001, GSMUA_Achr5G09530_001, GSMUA_Achr2G20680_001, GSMUA_Achr1G17200_001, GSMUA_AchrUn_randomG26220_001, GSMUA_Achr11G06700_001, GSMUA_Achr2G14060_001, GSMUA_Achr4G19880_001, GSMUA_Achr5G24410_001, GSMUA_Achr8G17860_001, GSMUA_Achr8G23440_001, GSMUA_Achr1G03040_001, GSMUA_Achr2G03730_001, GSMUA_Achr11G14380_001, GSMUA_Achr11G07820_001, GSMUA_Achr7G22640_001, GSMUA_Achr5G04920_001, GSMUA_Achr10G13960_001,
GSMUA_Achr9G26820_001, GSMUA_Achr4G26550_001, GSMUA_Achr10G12550_001, GSMUA_Achr9G22560_001, GSMUA_Achr5G13220_001, GSMUA_Achr6G03970_001, GSMUA_Achr7G00740_001, GSMUA_Achr9G11230_001, GSMUA_Achr6G36460_001, GSMUA_Achr11G04810_001, GSMUA_Achr5G05290_001, GSMUA_Achr3G07920_001, GSMUA_Achr5G10970_001, GSMUA_Achr4G18990_001, GSMUA_Achr11G08990_001, GSMUA_Achr11G25070_001, GSMUA_Achr6G16940_001, GSMUA_Achr8G13990_001, GSMUA_AchrUn_randomG06200_001, GSMUA_AchrUn_randomG26930_001, GSMUA_Achr3G03540_001, GSMUA_Achr3G11686_001, GSMUA_AchrUn_randomG28430_001, GSMUA_Achr2G03270_001, GSMUA_Achr4G07730_001,
GSMUA_Achr8G14400_001, GSMUA_Achr9G01920_001, GSMUA_Achr1G24660_001, GSMUA_Achr6G29720_001, GSMUA_Achr8G18790_001, GSMUA_Achr5G09300_001, GSMUA_Achr11G22160_001, GSMUA_Achr11G17970_001, GSMUA_Achr4G01950_001, GSMUA_Achr8G11550_001, GSMUA_Achr6G30760_001, GSMUA_Achr3G19920_001, GSMUA_Achr3G13620_001, GSMUA_Achr11G07970_001, GSMUA_Achr10G23480_001, GSMUA_Achr3G30030_001, GSMUA_Achr2G13900_001, GSMUA_Achr6G05660_001, GSMUA_Achr8G25630_001, GSMUA_Achr4G28420_001, GSMUA_Achr6G33000_001, GSMUA_Achr6G10010_001, GSMUA_Achr5G28090_001, GSMUA_Achr7G00040_001, GSMUA_Achr2G22530_001,
GSMUA_AchrUn_randomG02640_001, GSMUA_Achr10G07450_001, GSMUA_Achr10G05200_001, GSMUA_Achr3G21740_001, GSMUA_Achr11G03710_001, GSMUA_AchrUn_randomG23300_001, GSMUA_Achr6G10150_001, GSMUA_Achr5G03950_001, GSMUA_Achr11G09110_001, GSMUA_Achr10G07270_001, GSMUA_Achr6G08712_001, GSMUA_Achr9G09590_001, GSMUA_Achr5G19930_001, GSMUA_AchrUn_randomG19060_001, GSMUA_Achr1G08960_001, GSMUA_Achr2G17332_001, GSMUA_Achr11G15350_001, GSMUA_AchrUn_randomG10660_001, GSMUA_Achr7G23060_001, GSMUA_Achr5G22820_001, GSMUA_Achr4G15240_001, GSMUA_Achr2G08780_001, GSMUA_Achr4G06890_001, GSMUA_Achr5G00780_001, GSMUA_Achr6G35880_001,
GSMUA_Achr4G15290_001, GSMUA_Achr3G06270_001, GSMUA_Achr9G05010_001, GSMUA_Achr9G14590_001, GSMUA_Achr8G30800_001, GSMUA_Achr4G02660_001, GSMUA_Achr3G24150_001, GSMUA_Achr1G10280_001, GSMUA_Achr7G03020_001, GSMUA_Achr10G06630_001, GSMUA_Achr9G27050_001, GSMUA_Achr10G28790_001, GSMUA_Achr3G02830_001, GSMUA_Achr6G34983_001, GSMUA_Achr9G16340_001, GSMUA_Achr6G26340_001, GSMUA_Achr7G01270_001, GSMUA_Achr1G00630_001, GSMUA_Achr6G28100_001, GSMUA_Achr2G11900_001, GSMUA_Achr10G07410_001, GSMUA_Achr1G05020_001, GSMUA_Achr4G02790_001, GSMUA_Achr11G25260_001, GSMUA_Achr3G05210_001,
GSMUA_Achr2G20270_001, GSMUA_Achr1G21510_001, GSMUA_Achr6G16280_001, GSMUA_Achr6G00550_001, GSMUA_Achr11G05030_001, GSMUA_Achr8G17200_001, GSMUA_Achr5G00260_001, GSMUA_Achr11G22720_001, GSMUA_Achr4G27540_001, GSMUA_Achr11G03400_001, GSMUA_Achr8G23740_001, GSMUA_Achr10G29660_001, GSMUA_Achr11G07620_001, GSMUA_Achr8G13220_001, GSMUA_Achr10G30210_001, GSMUA_Achr4G09200_001, GSMUA_Achr10G25070_001, GSMUA_Achr7G10040_001, GSMUA_Achr8G31500_001, GSMUA_Achr5G22390_001, GSMUA_AchrUn_randomG21420_001, GSMUA_AchrUn_randomG26710_001, GSMUA_Achr3G06350_001, GSMUA_Achr3G07660_001, GSMUA_Achr8G13260_001,
GSMUA_Achr5G26050_001, GSMUA_Achr4G24500_001, GSMUA_Achr7G13240_001, GSMUA_AchrUn_randomG02990_001, GSMUA_Achr1G01190_001, GSMUA_Achr8G15240_001, GSMUA_Achr5G18760_001, GSMUA_Achr6G29240_001, GSMUA_Achr8G09600_001, GSMUA_Achr11G08470_001, GSMUA_AchrUn_randomG08440_001, GSMUA_Achr10G02640_001, GSMUA_AchrUn_randomG02450_001, GSMUA_Achr10G23540_001, GSMUA_Achr7G17860_001, GSMUA_Achr3G14740_001, GSMUA_Achr4G32592_001, GSMUA_Achr5G28960_001, GSMUA_Achr11G23160_001, GSMUA_Achr11G26630_001, GSMUA_Achr6G27050_001, GSMUA_AchrUn_randomG22180_001, GSMUA_AchrUn_randomG26730_001, GSMUA_Achr7G24980_001, GSMUA_Achr5G24700_001,
GSMUA_Achr6G09880_001, GSMUA_Achr3G03020_001, GSMUA_Achr7G17140_001, GSMUA_Achr8G28210_001, GSMUA_Achr5G28270_001, GSMUA_Achr10G00530_001, GSMUA_Achr8G09710_001, GSMUA_Achr1G02730_001, GSMUA_Achr10G31150_001, GSMUA_AchrUn_randomG05770_001, GSMUA_Achr5G00670_001, GSMUA_Achr9G19120_001, GSMUA_AchrUn_randomG03470_001, GSMUA_AchrUn_randomG02400_001, GSMUA_Achr3G29370_001, GSMUA_Achr2G00590_001, GSMUA_Achr8G24790_001, GSMUA_Achr8G15120_001, GSMUA_AchrUn_randomG01280_001, GSMUA_Achr8G31150_001, GSMUA_Achr8G29460_001, GSMUA_Achr8G31250_001, GSMUA_Achr2G09220_001, GSMUA_Achr8G06090_001, GSMUA_Achr9G10610_001,
GSMUA_Achr10G14640_001, GSMUA_Achr2G03962_001, GSMUA_Achr10G09220_001, GSMUA_Achr7G08930_001, GSMUA_Achr11G01520_001, GSMUA_AchrUn_randomG21120_001, GSMUA_Achr6G15810_001, GSMUA_Achr11G06410_001, GSMUA_Achr10G26300_001, GSMUA_Achr4G15540_001, GSMUA_Achr10G15520_001, GSMUA_Achr4G25950_001, GSMUA_Achr3G19810_001, GSMUA_Achr9G11370_001, GSMUA_Achr4G22710_001, GSMUA_Achr1G07580_001, GSMUA_Achr11G13750_001, GSMUA_Achr3G11440_001, GSMUA_Achr11G09380_001, GSMUA_Achr4G22390_001, GSMUA_Achr7G02620_001, GSMUA_Achr5G06260_001, GSMUA_Achr2G12520_001, GSMUA_Achr9G11570_001, GSMUA_Achr8G03280_001,
GSMUA_Achr11G13390_001, GSMUA_Achr9G05310_001, GSMUA_Achr7G04760_001, GSMUA_Achr1G21650_001, GSMUA_Achr3G06210_001, GSMUA_Achr9G30190_001, GSMUA_Achr9G21530_001, GSMUA_Achr10G22030_001, GSMUA_Achr2G20770_001, GSMUA_Achr8G20252_001, GSMUA_Achr11G15700_001, GSMUA_Achr9G06580_001, GSMUA_Achr11G13320_001, GSMUA_Achr8G30240_001, GSMUA_Achr10G01730_001, GSMUA_Achr3G24610_001, GSMUA_Achr3G17980_001, GSMUA_Achr8G06880_001, GSMUA_Achr1G22930_001, GSMUA_Achr7G05720_001, GSMUA_Achr5G07490_001, GSMUA_Achr3G30350_001, GSMUA_Achr4G28700_001, GSMUA_Achr3G02140_001, GSMUA_Achr5G26630_001,
GSMUA_Achr1G13710_001, GSMUA_Achr10G08372_001, GSMUA_Achr7G12050_001, GSMUA_Achr7G15190_001, GSMUA_Achr1G12770_001, GSMUA_Achr3G01160_001, GSMUA_Achr8G26500_001, GSMUA_Achr3G32090_001, GSMUA_Achr6G09070_001, GSMUA_Achr2G08300_001, GSMUA_Achr3G29910_001, GSMUA_Achr7G12270_001, GSMUA_Achr10G14790_001, GSMUA_Achr11G06450_001, GSMUA_Achr6G10310_001, GSMUA_Achr11G01310_001, GSMUA_Achr5G18110_001, GSMUA_AchrUn_randomG06910_001, GSMUA_Achr3G02770_001, GSMUA_Achr4G21470_001, GSMUA_Achr9G04830_001, GSMUA_Achr9G13890_001, GSMUA_Achr6G31440_001, GSMUA_Achr9G08970_001, GSMUA_Achr6G02080_001,
GSMUA_Achr9G25180_001, GSMUA_Achr7G09480_001, GSMUA_Achr9G09480_001, GSMUA_AchrUn_randomG08810_001, GSMUA_Achr5G29360_001, GSMUA_Achr5G08670_001, GSMUA_Achr8G07610_001, GSMUA_Achr10G26480_001, GSMUA_Achr10G04590_001, GSMUA_Achr7G00100_001, GSMUA_Achr6G15040_001, GSMUA_Achr2G22820_001, GSMUA_Achr6G10400_001, GSMUA_Achr9G24530_001, GSMUA_Achr7G09870_001, GSMUA_Achr5G10270_001, GSMUA_Achr1G12490_001, GSMUA_Achr3G32360_001, GSMUA_Achr6G20910_001, GSMUA_Achr11G09960_001, GSMUA_Achr7G25040_001, GSMUA_Achr5G28370_001, GSMUA_Achr2G20090_001, GSMUA_Achr9G18880_001, GSMUA_Achr7G04670_001,
GSMUA_Achr5G27400_001, GSMUA_Achr4G11960_001, GSMUA_Achr3G16720_001, GSMUA_Achr3G22510_001, GSMUA_Achr11G09930_001, GSMUA_Achr4G33120_001, GSMUA_Achr11G25590_001, GSMUA_AchrUn_randomG02460_001, GSMUA_Achr1G20340_001, GSMUA_Achr2G03680_001, GSMUA_Achr5G11750_001, GSMUA_Achr9G12030_001, GSMUA_Achr6G07690_001, GSMUA_Achr2G07850_001, GSMUA_Achr10G22780_001, GSMUA_Achr9G07890_001, GSMUA_Achr7G14130_001, GSMUA_Achr3G13212_001, GSMUA_Achr1G14310_001, GSMUA_AchrUn_randomG04210_001, GSMUA_Achr2G18580_001, GSMUA_Achr4G10550_001, GSMUA_Achr9G21330_001, GSMUA_Achr4G28720_001, GSMUA_Achr10G09180_001,
GSMUA_Achr2G02890_001, GSMUA_Achr11G02760_001, GSMUA_Achr9G26160_001, GSMUA_Achr3G26380_001, GSMUA_Achr6G15470_001, GSMUA_Achr5G00790_001, GSMUA_Achr6G02830_001, GSMUA_Achr6G06170_001, GSMUA_Achr3G20630_001, GSMUA_Achr3G21960_001, GSMUA_Achr3G26650_001, GSMUA_Achr7G26730_001, GSMUA_Achr3G16690_001, GSMUA_Achr6G13420_001, GSMUA_Achr7G13780_001, GSMUA_Achr5G22000_001, GSMUA_Achr6G05380_001, GSMUA_Achr4G13950_001, GSMUA_Achr8G17040_001, GSMUA_Achr4G17450_001, GSMUA_Achr3G21700_001, GSMUA_AchrUn_randomG09710_001, GSMUA_Achr5G10700_001, GSMUA_AchrUn_randomG12120_001, GSMUA_Achr9G03650_001,
GSMUA_Achr10G29402_001, GSMUA_Achr1G10240_001, GSMUA_Achr9G00240_001, GSMUA_Achr11G20500_001, GSMUA_Achr9G28410_001, GSMUA_Achr6G04910_001, GSMUA_AchrUn_randomG06940_001, GSMUA_Achr1G10370_001, GSMUA_Achr5G20480_001, GSMUA_Achr3G26950_001, GSMUA_Achr5G13670_001, GSMUA_Achr11G05340_001, GSMUA_Achr2G20340_001, GSMUA_Achr10G15490_001, GSMUA_Achr9G17090_001, GSMUA_Achr10G21150_001, GSMUA_Achr7G12440_001, GSMUA_Achr4G25782_001, GSMUA_Achr5G09670_001, GSMUA_Achr8G20530_001, GSMUA_AchrUn_randomG05080_001, GSMUA_Achr1G19180_001, GSMUA_Achr3G16590_001, GSMUA_Achr5G13160_001, GSMUA_Achr10G16570_001,
GSMUA_Achr5G06160_001, GSMUA_Achr7G24690_001, GSMUA_Achr11G03810_001, GSMUA_Achr3G10890_001, GSMUA_Achr9G27580_001, GSMUA_Achr4G17900_001, GSMUA_Achr2G04280_001, GSMUA_Achr7G09460_001, GSMUA_Achr1G16480_001, GSMUA_Achr10G20230_001, GSMUA_Achr4G04430_001, GSMUA_Achr10G24910_001, GSMUA_Achr5G24200_001, GSMUA_Achr10G27620_001, GSMUA_Achr3G31700_001, GSMUA_Achr6G07800_001, GSMUA_Achr7G19410_001, GSMUA_Achr11G05150_001, GSMUA_Achr5G12360_001, GSMUA_Achr9G09980_001, GSMUA_Achr2G18300_001, GSMUA_Achr10G02360_001, GSMUA_AchrUn_randomG12920_001, GSMUA_Achr1G25780_001, GSMUA_Achr5G02440_001,
GSMUA_Achr8G17602_001, GSMUA_Achr4G14642_001, GSMUA_Achr7G06870_001, GSMUA_Achr8G13460_001, GSMUA_Achr7G24040_001, GSMUA_Achr10G08040_001, GSMUA_Achr5G28540_001, GSMUA_Achr4G10100_001, GSMUA_Achr10G06000_001, GSMUA_Achr11G03690_001, GSMUA_AchrUn_randomG14680_001, GSMUA_Achr8G19370_001, GSMUA_Achr3G24370_001, GSMUA_Achr9G27590_001, GSMUA_Achr2G16240_001, GSMUA_Achr11G03280_001, GSMUA_Achr9G30860_001, GSMUA_Achr1G12340_001, GSMUA_Achr8G05830_001, GSMUA_Achr4G11310_001, GSMUA_Achr8G21580_001, GSMUA_Achr7G09590_001, GSMUA_Achr9G19000_001, GSMUA_AchrUn_randomG26670_001, GSMUA_Achr3G15140_001,
GSMUA_Achr10G03580_001, GSMUA_Achr7G08830_001, GSMUA_Achr9G24420_001, GSMUA_Achr11G09630_001, GSMUA_Achr7G04640_001, GSMUA_Achr7G03080_001, GSMUA_Achr11G24400_001, GSMUA_Achr6G03590_001, GSMUA_Achr4G25840_001, GSMUA_Achr4G31660_001, GSMUA_Achr6G18110_001, GSMUA_Achr2G14970_001, GSMUA_Achr1G14650_001, GSMUA_Achr10G05360_001, GSMUA_Achr8G23530_001, GSMUA_Achr5G00710_001, GSMUA_AchrUn_randomG26970_001, GSMUA_Achr1G23600_001, GSMUA_Achr1G12950_001, GSMUA_Achr11G16590_001, GSMUA_Achr7G25370_001, GSMUA_Achr11G09980_001, GSMUA_Achr6G01490_001, GSMUA_Achr6G18650_001, GSMUA_AchrUn_randomG05330_001,
GSMUA_Achr5G27810_001, GSMUA_AchrUn_randomG04640_001, GSMUA_AchrUn_randomG02590_001, GSMUA_Achr4G24610_001, GSMUA_Achr3G29550_001, GSMUA_Achr6G07680_001, GSMUA_Achr2G12640_001, GSMUA_Achr6G36550_001, GSMUA_Achr9G08570_001, GSMUA_Achr10G00180_001, GSMUA_Achr7G16480_001, GSMUA_Achr8G15780_001, GSMUA_Achr10G11810_001, GSMUA_Achr10G07970_001, GSMUA_Achr3G01830_001, GSMUA_Achr10G24050_001, GSMUA_Achr2G21120_001, GSMUA_Achr3G10330_001, GSMUA_Achr11G07490_001, GSMUA_Achr8G13360_001, GSMUA_Achr8G33500_001, GSMUA_Achr9G20380_001, GSMUA_Achr10G07180_001, GSMUA_Achr9G24800_001, GSMUA_Achr10G16370_001,
GSMUA_Achr3G07840_001, GSMUA_Achr8G28800_001, GSMUA_Achr1G02360_001, GSMUA_Achr4G28270_001, GSMUA_Achr3G14600_001, GSMUA_Achr4G02780_001, GSMUA_Achr6G21490_001, GSMUA_Achr3G07550_001, GSMUA_Achr6G08670_001, GSMUA_Achr3G03050_001, GSMUA_Achr9G14670_001, GSMUA_Achr5G00390_001, GSMUA_Achr4G08490_001, GSMUA_Achr4G19660_001, GSMUA_Achr10G10540_001, GSMUA_Achr7G04620_001, GSMUA_Achr1G20620_001, GSMUA_Achr10G01990_001, GSMUA_Achr4G31080_001, GSMUA_Achr4G25120_001, GSMUA_Achr1G15080_001, GSMUA_Achr5G04590_001, GSMUA_Achr8G29080_001, GSMUA_Achr9G29720_001, GSMUA_Achr9G24410_001

Regulon: GSMUA_Achr8G31350_001 targets
